D-alanine biosynthesis in Ignavibacterium album JCM 16511

Class: Amino-acid biosynthesis. Proteins placed by automatic annotation (unreviewed entries).

Sub-pathway: D-alanine from L-alanine
Step 1 of 1: alanine racemase (EC 5.1.1.1). Genes: alr (IALB_1621, I0AK22)
  L-alanine = D-alanine [RHEA:20249]
